Tumor necrosis factor alpha-induced protein 3 (TNF alpha-induced protein 3, Tnfaip3, UniProt M0R7V5)

Organism: Rattus norvegicus

Regulation:
Tumor necrosis factor alpha-induced protein 3 inhibits (-) [Nuclear factor NF-kappa-B p105 subunit:NF-kappa-B inhibitor alpha]